EMBL GEMs Bifidobacterium aesculapii DSM 26737: Membrane Lipid Metabolism
Organism: Bifidobacterium aesculapii DSM 26737
28 reactions and 1 gene.
The model file names no subsystems; reactions are grouped by the subsystem or pathway that their identifiers have in BiGG, VMH, KEGG or MetaCyc, so a group may be only a fragment of its pathway.

1. Acetyl-CoA acyltransferase (hexadecanoyl-CoA), (r) (ACACT8r)
   3-Oxooctadecanoyl-CoA + Coenzyme A <=> Acetyl-CoA + Palmitoyl-CoA (n-C16:0CoA)  (cytosol)

2. Acetyl-CoA C-acetyltransferase (ACACT1r), EC 2.3.1.9
   2 Acetyl-CoA <=> Acetoacetyl-CoA + Coenzyme A  (cytosol)

3. 3-hydroxyacyl-CoA dehydrogenase (acetoacetyl-CoA) (HACD1), EC 1.1.1.35
   Acetoacetyl-CoA + H+ + Nicotinamide adenine dinucleotide - reduced <=> (S)-3-Hydroxybutanoyl-CoA + Nicotinamide adenine dinucleotide  (cytosol)
   Genes: WP_055427218.1

4. 3-hydroxyacyl-CoA dehydrogenase (acetoacetyl-CoA) (HACD1i), EC 1.1.1.35
   (S)-3-Hydroxybutanoyl-CoA + Nicotinamide adenine dinucleotide => Acetoacetyl-CoA + H+ + Nicotinamide adenine dinucleotide - reduced  (cytosol)

5. Acetyl-CoA C-acyltransferase (butanoyl-CoA) (r) (ACACT2r), EC 2.3.1.9
   Acetyl-CoA + Butanoyl-CoA <=> 3-Oxohexanoyl-CoA + Coenzyme A  (cytosol)

6. 3-hydroxyacyl-CoA dehydrogenase (3-oxohexanoyl-CoA) (HACD2), EC 1.1.1.35
   3-Oxohexanoyl-CoA + H+ + Nicotinamide adenine dinucleotide - reduced <=> (S)-3-Hydroxyhexanoyl-CoA + Nicotinamide adenine dinucleotide  (cytosol)
   Genes: WP_055427218.1

7. 3-hydroxyacyl-CoA dehydratase (3-hydroxyhexanoyl-CoA) (ECOAH2), EC 4.2.1.74
   (S)-3-Hydroxyhexanoyl-CoA <=> H2O + Trans-Hex-2-enoyl-CoA  (cytosol)

8. Acyl-CoA dehydrogenase (hexanoyl-CoA) (ACOAD2f), EC 1.3.99.3
   Flavin adenine dinucleotide oxidized + Hexanoyl-CoA (n-C6:0CoA) <=> Flavin adenine dinucleotide reduced + Trans-Hex-2-enoyl-CoA  (cytosol)

9. Acetyl-CoA C-acyltransferase (hexanoyl-CoA) (r) (ACACT3r), EC 2.3.1.9
   Acetyl-CoA + Hexanoyl-CoA (n-C6:0CoA) <=> 3-Oxooctanoyl-CoA + Coenzyme A  (cytosol)

10. 3-hydroxyacyl-CoA dehydrogenase (3-oxooctanoyl-CoA) (HACD3), EC 1.1.1.35
   3-Oxooctanoyl-CoA + H+ + Nicotinamide adenine dinucleotide - reduced <=> (S)-3-Hydroxyoctanoyl-CoA + Nicotinamide adenine dinucleotide  (cytosol)
   Genes: WP_055427218.1

11. 3-hydroxyacyl-CoA dehydratase (3-hydroxyoctanoyl-CoA) (ECOAH3), EC 4.2.1.74
   (S)-3-Hydroxyoctanoyl-CoA <=> H2O + Trans-Oct-2-enoyl-CoA  (cytosol)

12. Acyl-CoA dehydrogenase (octanoyl-CoA) (ACOAD3f), EC 1.3.99.3
   Flavin adenine dinucleotide oxidized + Octanoyl-CoA (n-C8:0CoA) <=> Flavin adenine dinucleotide reduced + Trans-Oct-2-enoyl-CoA  (cytosol)

13. Acetyl-CoA C-acyltransferase (octanoyl-CoA) (r) (ACACT4r), EC 2.3.1.9
   Acetyl-CoA + Octanoyl-CoA (n-C8:0CoA) <=> 3-Oxodecanoyl-CoA + Coenzyme A  (cytosol)

14. 3-hydroxyacyl-CoA dehydrogenase (3-oxodecanoyl-CoA) (HACD4), EC 1.1.1.35
   3-Oxodecanoyl-CoA + H+ + Nicotinamide adenine dinucleotide - reduced <=> (S)-3-Hydroxydecanoyl-CoA + Nicotinamide adenine dinucleotide  (cytosol)
   Genes: WP_055427218.1

15. 3-hydroxyacyl-CoA dehydratase (3-hydroxydecanoyl-CoA) (ECOAH4), EC 4.2.1.74
   (S)-3-Hydroxydecanoyl-CoA <=> Trans-Dec-2-enoyl-CoA + H2O  (cytosol)

16. Acetyl-CoA C-acyltransferase (tetradecanoyl-CoA) (r) (ACACT7r), EC 2.3.1.9
   Acetyl-CoA + Tetradecanoyl-CoA (n-C14:0CoA) <=> 3-Oxohexadecanoyl-CoA + Coenzyme A  (cytosol)

17. 3-hydroxyacyl-CoA dehydrogenase (3-oxohexadecanoyl-CoA) (HACD7), EC 1.1.1.35
   3-Oxohexadecanoyl-CoA + H+ + Nicotinamide adenine dinucleotide - reduced <=> (S)-3-Hydroxyhexadecanoyl-CoA + Nicotinamide adenine dinucleotide  (cytosol)
   Genes: WP_055427218.1

18. 3-hydroxyacyl-CoA dehydratase (3-hydroxyhexadecanoyl-CoA) (ECOAH7), EC 4.2.1.74
   (S)-3-Hydroxyhexadecanoyl-CoA <=> H2O + Trans-Hexadec-2-enoyl-CoA  (cytosol)

19. Acyl-CoA dehydrogenase (hexadecanoyl-CoA) (ACOAD7f), EC 1.3.99.3
   Flavin adenine dinucleotide oxidized + Palmitoyl-CoA (n-C16:0CoA) <=> Flavin adenine dinucleotide reduced + Trans-Hexadec-2-enoyl-CoA  (cytosol)

20. Acetyl-CoA carboxylase (ACCOAC), EC 6.4.1.2
   Acetyl-CoA + ATP + Bicarbonate => ADP + H+ + Malonyl-CoA + Phosphate  (cytosol)

21. Malonyl-CoA-ACP transacylase (MCOATA), EC 2.3.1.86
   Acyl carrier protein + Malonyl-CoA <=> Coenzyme A + Malonyl-[acyl-carrier protein]  (cytosol)

22. 3-cis-2-trans-enoyl-CoA isomerase (CTECOAI8), EC 5.3.3.8
   Octadecenoyl-CoA (n-C18:1CoA) <=> Trans-Octadec-2-enoyl-CoA  (cytosol)

23. 3-hydroxyacyl-CoA dehydratase (3-hydroxyoctadecanoyl-CoA) (ECOAH8), EC 4.2.1.134
   (S)-3-Hydroxyoctadecanoyl-CoA <=> H2O + Trans-Octadec-2-enoyl-CoA  (cytosol)

24. 3-hydroxyacyl-CoA dehydrogenase (3-oxooctadecanoyl-CoA), peroxisomal (HACD8), EC 1.1.1.35
   3-Oxooctadecanoyl-CoA + H+ + Nicotinamide adenine dinucleotide - reduced <=> (S)-3-Hydroxyoctadecanoyl-CoA + Nicotinamide adenine dinucleotide  (cytosol)
   Genes: WP_055427218.1

25. 3-hydroxyacyl-CoA dehydrogenase (3-oxododecanoyl-CoA) (HACD5), EC 1.1.1.35
   3-Oxododecanoyl-CoA + H+ + Nicotinamide adenine dinucleotide - reduced <=> (S)-3-Hydroxydodecanoyl-CoA + Nicotinamide adenine dinucleotide  (cytosol)
   Genes: WP_055427218.1

26. 3-hydroxyacyl-CoA dehydrogenase (3-oxododecanoyl-CoA) (HACD5i), EC 1.1.1.35
   (S)-3-Hydroxydodecanoyl-CoA + Nicotinamide adenine dinucleotide => 3-Oxododecanoyl-CoA + H+ + Nicotinamide adenine dinucleotide - reduced  (cytosol)

27. 3-hydroxyacyl-CoA dehydrogenase (3-oxotetradecanoyl-CoA) (HACD6), EC 1.1.1.35
   3-Oxotetradecanoyl-CoA + H+ + Nicotinamide adenine dinucleotide - reduced <=> (S)-3-Hydroxytetradecanoyl-CoA + Nicotinamide adenine dinucleotide  (cytosol)
   Genes: WP_055427218.1

28. 3-hydroxyacyl-CoA dehydrogenase (3-oxotetradecanoyl-CoA) (HACD6i), EC 1.1.1.35
   (S)-3-Hydroxytetradecanoyl-CoA + Nicotinamide adenine dinucleotide => 3-Oxotetradecanoyl-CoA + H+ + Nicotinamide adenine dinucleotide - reduced  (cytosol)